One subsystem of AGORA2 Peptoniphilus timonensis JC401, a genome-scale metabolic model of Peptoniphilus timonensis JC401, version 2.01: 12 reactions and 15 genes.
Reactions are grouped by the subsystem they have in other AGORA2 strains.

1. Enolase, EC 4.2.1.11
   D-Glycerate 2-phosphate <-> Water + Phosphoenolpyruvate  (cytoplasm)
   Genes: 1095770.3.184_3.peg

2. Pyruvate Kinase, EC 2.7.1.40
   ADP + proton + Phosphoenolpyruvate -> ATP + Pyruvate  (cytoplasm)
   Genes: 1095770.3.936_36.peg or 1095770.3.937_36.peg

3. phosphoenolpyruvate synthase, EC 2.7.9.2
   ATP + Water + Pyruvate -> AMP + 2 proton + Phosphoenolpyruvate + hydrogenphosphate  (cytoplasm)
   Genes: g.24182.CDS.238 or g.24182.CDS.239

4. fructose-1-phosphate kinase, EC 2.7.1.56
   ATP + D-Fructose 1-phosphate -> ADP + D-Fructose 1,6-bisphosphate + proton  (cytoplasm)
   Genes: g.24182.CDS.748 and g.24182.CDS.748

5. Fructose-Bisphosphate Aldolase, EC 4.1.2.13
   D-Fructose 1,6-bisphosphate <-> Dihydroxyacetone phosphate + Glyceraldehyde 3-phosphate  (cytoplasm)
   Genes: 1095770.3.1123_4.peg

6. Triose-Phosphate Isomerase, EC 5.3.1.1
   Dihydroxyacetone phosphate <-> Glyceraldehyde 3-phosphate  (cytoplasm)
   Genes: 1095770.3.182_45.peg or 1095770.3.183_45.peg

7. Glyceraldehyde-3-Phosphate Dehydrogenase, EC 1.2.1.12, 1.2.1.59
   Glyceraldehyde 3-phosphate + Nicotinamide adenine dinucleotide + hydrogenphosphate <-> 3-Phospho-D-glyceroyl phosphate + proton + Nicotinamide adenine dinucleotide - reduced  (cytoplasm)
   Genes: 1095770.3.1871_11.peg

8. Phosphoglycerate Kinase, EC 2.7.2.3
   3-Phospho-D-glycerate + ATP <-> 3-Phospho-D-glyceroyl phosphate + ADP  (cytoplasm)
   Genes: 1095770.3.179_30.peg or 1095770.3.180_30.peg

9. Fructose-Bisphosphatase, EC 3.1.3.11
   D-Fructose 1,6-bisphosphate + Water -> D-Fructose 6-phosphate + hydrogenphosphate  (cytoplasm)
   Genes: 1095770.3.504_10.peg

10. Phosphofructokinase, EC 2.7.1.11
   ATP + D-Fructose 6-phosphate -> ADP + D-Fructose 1,6-bisphosphate + proton  (cytoplasm)
   Genes: 1095770.3.938_22.peg

11. Phosphofructokinase, EC 2.7.1.11
   ATP + D-Tagatose 6-phosphate -> ADP + proton + D-Tagatose 1,6-biphosphate  (cytoplasm)
   Genes: (g.24182.CDS.748 and g.24182.CDS.748) or g.24182.CDS.591

12. Phosphoglucomutase, EC 5.4.2.2, 5.4.2.5, 5.4.2.8
   D-Glucose 1-phosphate <-> D-Glucose 6-phosphate  (cytoplasm)

Genes: 1095770.3.184_3.peg, 1095770.3.1123_4.peg, 1095770.3.504_10.peg, g.24182.CDS.748, 1095770.3.1871_11.peg, 1095770.3.938_22.peg, g.24182.CDS.591, 1095770.3.179_30.peg, 1095770.3.180_30.peg, g.24182.CDS.238, g.24182.CDS.239, 1095770.3.936_36.peg, 1095770.3.937_36.peg, 1095770.3.182_45.peg, 1095770.3.183_45.peg

Subsystem: Glycolysis/gluconeogenesis